93222.14 (emmamglass/ProbioticsAndWomensHealth): Pentose and glucuronate interconversions
Organism: Pandoraea sputorum
4 reactions and 13 genes.
The model file names no subsystems; reactions are grouped by the subsystem or pathway that their identifiers have in BiGG, VMH, KEGG or MetaCyc, so a group may be only a fragment of its pathway.
The model names genes by KEGG entries, such as sbu:SpiBuddy_3010. These are probably homologs, not this organism's own genes.

- D-Altronate + NAD <-> D-Tagaturonate + NADH + H+ in the cytosol. D-Altronate:NAD+ 3-oxidoreductase (EC 1.1.1.58), encoded by sbu:SpiBuddy_3010.
- D-Mannonate -> 2-keto-3-deoxygluconate + H2O in the cytosol. D-mannonate hydro-lyase (EC 4.2.1.8), encoded by csz:CSSP291_08550 or sgl:SG1838.
- 2,5-Dioxopentanoate + H2O + NADP <-> NADPH + 2-Oxoglutarate + 2 H+ in the cytosol. 2,5-dioxopentanoate:NADP+ 5-oxidoreductase (EC 1.2.1.26, 1.2.1.3), encoded by halj:G9465_10990 or pspu:NA29_24800 or pspu:NA29_07465 or pox:MB84_11100 or pspu:NA29_10805 or bxe:Bxe_A0172 or pspu:NA29_17045 or sld:T261_0279 or cnc:CNE_BB1p05400.
- UTP + Glucose-1-phosphate <-> PPi + UDP-glucose in the cytosol. GALU (EC 2.7.7.9), encoded by pspu:NA29_12085.

Genes: sbu:SpiBuddy_3010, csz:CSSP291_08550, sgl:SG1838, halj:G9465_10990, pspu:NA29_24800, pspu:NA29_07465, pox:MB84_11100, pspu:NA29_10805, bxe:Bxe_A0172, pspu:NA29_17045, sld:T261_0279, cnc:CNE_BB1p05400, pspu:NA29_12085